Polypeptide chain elongation in Ramlibacter montanisoli

Class: Protein biosynthesis. Proteins placed by automatic annotation (unreviewed entries).

Other members. Genes: efp (HK415_05000, A0A849KAX8)
